EMBL GEMs Oceanobacillus limi IBRC M 10780: Fatty acid activation
Organism: Oceanobacillus limi IBRC M 10780
3 reactions and 3 genes.
The model file names no subsystems; reactions are grouped by the subsystem or pathway that their identifiers have in BiGG, VMH, KEGG or MetaCyc, so a group may be only a fragment of its pathway.

reaction | equation | compartment | EC | gene rule | PMID
Fatty acid  CoA ligase  hexadecanoate | ATP + Coenzyme A + Hexadecanoate (n-C16:0) → AMP + Palmitoyl-CoA (n-C16:0CoA) + Diphosphate | cytosol | 6.2.1.3 | WP_090866414.1 or WP_090867389.1 or WP_090870580.1 | -
Fatty acid  CoA ligase  hexadecenoate | ATP + Coenzyme A + Hexadecenoate (n-C16:1) → AMP + Hexadecenoyl-CoA (n-C16:1CoA) + Diphosphate | cytosol | - | WP_090866414.1 or WP_090867389.1 or WP_090870580.1 | -
Fatty acid  CoA ligase  octadecenoate | ATP + Coenzyme A + Octadecenoate (n-C18:1) → AMP + Octadecenoyl-CoA (n-C18:1CoA) + Diphosphate | cytosol | - | WP_090866414.1 or WP_090867389.1 or WP_090870580.1 | -

Genes: WP_090866414.1, WP_090867389.1, WP_090870580.1